Siroheme biosynthesis in Ceraceosorus guamensis

Class: Porphyrin-containing compound metabolism. Proteins placed by automatic annotation (unreviewed entries).

Sub-pathway: sirohydrochlorin from precorrin-2
Step 1 of 1: precorrin-2 dehydrogenase (EC 1.3.1.76). Genes: IE81DRAFT_326394 (A0A316VQF9)
  precorrin-2 + NAD(+) = sirohydrochlorin + NADH + 2 H(+) [RHEA:15613]
